Alanine, aspartate and glutamate metabolism in Aspergillus oryzae
Subsystem of pAo_draft (panAsp-GEM), a genome-scale metabolic model of Aspergillus oryzae. It holds 5 reactions and 4 genes.

reaction | equation | compartment | EC | gene rule | PMID
OtherAsp_R00707: (S)-1-pyrroline-5-carboxylate:NAD+ oxidoreductase | 2 H2O + NAD(+) + (S)-1-pyrroline-5-carboxylate -> L-glutamate + hydrogen + NADH | cytoplasm | 1.2.1.88 | cluster_3096 or cluster_706 | -
OtherAsp_R00261: L-glutamate 1-carboxy-lyase (4-aminobutanoate-forming) | L-glutamate <-> CO2 + 4-Aminobutanoate | cytoplasm | 4.1.1.15 | cluster_2823 | -
OtherAsp_R00708: (S)-1-pyrroline-5-carboxylate:NADP+ oxidoreductase | 2 H2O + (S)-1-pyrroline-5-carboxylate + NADP(+) -> L-glutamate + hydrogen + NADPH | cytoplasm | 1.2.1.88 | cluster_3096 or cluster_706 | -
OtherAsp_R00713: succinate-semialdehyde:NAD+ oxidoreductase | H2O + NAD(+) + succinate semialdehyde -> hydrogen + NADH + succinate | cytoplasm | 1.2.1.16, 1.2.1.24 | cluster_11654 | -
OtherAsp_R00714: succinate-semialdehyde:NADP+ oxidoreductase | H2O + succinate semialdehyde + NADP(+) -> hydrogen + NADPH + succinate | cytoplasm | 1.2.1.16, 1.2.1.79 | cluster_11654 | -